L-tryptophan biosynthesis in Ruminococcus flavefaciens 007c

Class: Amino-acid biosynthesis. Proteins placed by automatic annotation (unreviewed entries).

Sub-pathway: L-tryptophan from chorismate
Step 1 of 5: anthranilate synthase (EC 4.1.3.27). Genes: trpE (RF007C_10755, W7UUH3)
  chorismate + L-glutamine = anthranilate + pyruvate + L-glutamate + H(+) [RHEA:21732]
Step 2 of 5: anthranilate phosphoribosyltransferase (EC 2.4.2.18). Genes: trpD (RF007C_10720, W7V1X8)
  N-(5-phospho-beta-D-ribosyl)anthranilate + diphosphate = 5-phospho-alpha-D-ribose 1-diphosphate + anthranilate [RHEA:11768]
Step 3 of 5: phosphoribosylanthranilate isomerase (EC 5.3.1.24). Genes: trpF (RF007C_10710, W7V1D9)
  N-(5-phospho-beta-D-ribosyl)anthranilate = 1-(2-carboxyphenylamino)-1-deoxy-D-ribulose 5-phosphate [RHEA:21540]
Step 4 of 5: indole-3-glycerol-phosphate synthase (EC 4.1.1.48). Genes: trpC (RF007C_10715, W7UHW9)
  1-(2-carboxyphenylamino)-1-deoxy-D-ribulose 5-phosphate + H(+) = (1S,2R)-1-C-(indol-3-yl)glycerol 3-phosphate + CO2 + H2O [RHEA:23476]
Step 5 of 5: tryptophan synthase (EC 4.2.1.20). Genes: trpA (RF007C_10725, W7ULZ0), trpB (RF007C_10730, W7UUG5)
  (1S,2R)-1-C-(indol-3-yl)glycerol 3-phosphate + L-serine = D-glyceraldehyde 3-phosphate + L-tryptophan + H2O [RHEA:10532]
